Fatty acid biosynthesis in Chryseobacterium scophthalmum

Class: Lipid metabolism. Proteins placed by automatic annotation (unreviewed entries).

Member: beta-ketoacyl-[acyl-carrier-protein] synthase III (EC 2.3.1.180). Genes: fabH (SAMN05421769_4197, A0A1N6J7W4)
  malonyl-[ACP] + acetyl-CoA + H(+) = 3-oxobutanoyl-[ACP] + CO2 + CoA [RHEA:12080]
Member: 3-oxoacyl-[acyl-carrier-protein] reductase (EC 1.1.1.100). Genes: SAMN05421769_2421 (A0A1N6HDZ7)
  a (3R)-hydroxyacyl-[ACP] + NADP(+) = a 3-oxoacyl-[ACP] + NADPH + H(+) [RHEA:17397]
Member: beta-ketoacyl-[acyl-carrier-protein] synthase I (EC 2.3.1.41); beta-ketoacyl-[acyl-carrier-protein] synthase II (EC 2.3.1.179). Genes: SAMN05421769_2688 (A0A1N6HNA1), SAMN05421769_3858 (A0A1N6IWQ2)
  a fatty acyl-[ACP] + malonyl-[ACP] + H(+) = a 3-oxoacyl-[ACP] + holo-[ACP] + CO2 [RHEA:22836]
  (9Z)-hexadecenoyl-[ACP] + malonyl-[ACP] + H(+) = 3-oxo-(11Z)-octadecenoyl-[ACP] + holo-[ACP] + CO2 [RHEA:55040]
Other members. Genes: acpP (SAMN05421769_3857, A0A1N6IWY8), SAMN05421769_3939 (A0A1N6IZ07)
